One subsystem of Path2Models BMID000000140508, a genome-scale metabolic model of Methylobacterium extorquens (strain ATCC 14718 / DSM 1338 / AM1): 15 reactions and 22 genes.
The model assigns no subsystems; reactions are grouped by the KEGG pathway of their KEGG reaction, so a group may be only a fragment of its pathway. Arrows are two-way because the pipeline did not curate directions.

reaction | equation | compartment | EC | gene rule | PMID
ATP:FMN adenylyltransferase | H(+) + ATP + flavin mononucleotide ⇌ diphosphate(3-) + FAD | intracellular | 2.7.7.2 | Mex_1p0335 or MetaCyc_GBY6_319_MONOMER | -
GTP 7,8-8,9-dihydrolase (diphosphate-forming) | 3 H2O + GTP ⇌ 2 H(+) + diphosphate(3-) + formate + 2,5-diamino-4-hydroxy-6-(5-phosphonatoribosylamino)pyrimidine(3-) | intracellular | 3.5.4.25 | Mex_1p3198 or MetaCyc_GBY6_2827_MONOMER or MetaCyc_GBY6_3040_MONOMER | -
2,5-Diamino-6-hydroxy-4-(5-phosphoribosylamino)-pyrimidine 2-aminohydrolase | H(+) + H2O + 2,5-diamino-4-hydroxy-6-(5-phosphonatoribosylamino)pyrimidine(3-) ⇌ NH4(+) + 5-amino-6-(5-phospho-D-ribosylamino)uracil | intracellular | 3.5.4.26 | Mex_1p3381 or MetaCyc_GBY6_3217_MONOMER | -
5-amino-6-(5-phosphoribitylamino)uracil:NADP+ 1'-oxidoreductase | H(+) + 5-amino-6-(5-phospho-D-ribosylamino)uracil + NADPH ⇌ 5-amino-6-(5-phospho-D-ribitylamino)uracil + NADP(+) | intracellular | 1.1.1.193 | Mex_1p3381 or MetaCyc_GBY6_3217_MONOMER | -
R07280 | 5-amino-6-(D-ribitylamino)uracil + phosphate ⇌ 5-amino-6-(5-phospho-D-ribitylamino)uracil + H2O | intracellular | 3.1.3.- | - | -
FMNH2:NADP+ oxidoreductase | 2 H(+) + flavin mononucleotide + NADPH ⇌ FMNH2 + NADP(+) | intracellular | 1.5.1.-, 1.5.1.29, 1.5.1.38, 1.5.1.39 | Mex_1p3632 or MetaCyc_GBY6_5358_MONOMER or MetaCyc_GBY6_1156_MONOMER or MetaCyc_GBY6_2247_MONOMER or MetaCyc_GBY6_3448_MONOMER or MetaCyc_GBY6_3983_MONOMER | -
R09083 | 5,6-dimethylbenzimidazole + H2O + D-erythrose 4-phosphate(2-) ⇌ FMNH2 + dioxygen | intracellular | 1.14.99.40 | Mex_1p1981 | -
FMNH2:NAD+ oxidoreductase | 2 H(+) + NADH(2-) + flavin mononucleotide ⇌ FMNH2 + NAD(+) | intracellular | 1.5.1.-, 1.5.1.29, 1.5.1.39, 1.5.1.41, 1.5.1.42 | Mex_1p3632 or MetaCyc_GBY6_1917_MONOMER or MetaCyc_GBY6_2119_MONOMER or MetaCyc_GBY6_3879_MONOMER | -
D-ribulose 5-phosphate formate-lyase (L-3,4-dihydroxybutan-2-one 4-phosphate-forming) | H(+) + 1-deoxy-L-glycero-tetrulose 4-phosphate + formate ⇌ D-ribulose 5-phosphate(2-) | intracellular | 4.1.99.12 | Mex_1p3198 or MetaCyc_GBY6_3040_MONOMER | -
riboflavin-5-phosphate phosphohydrolase (acid optimum) | H2O + flavin mononucleotide ⇌ riboflavin + phosphate | intracellular | 3.1.3.-, 3.1.3.2 | Mex_1p1461 | -
ATP:riboflavin 5'-phosphotransferase | H(+) + flavin mononucleotide + ADP ⇌ riboflavin + ATP | intracellular | 2.7.1.26 | Mex_1p0335 or MetaCyc_GBY6_319_MONOMER | -
6,7-Dimethyl-8-(1-D-ribityl)lumazine:6,7-dimethyl-8-(1-D-ribityl)lumazine 2,3-butanediyltransferase | H(+) + riboflavin + 5-amino-6-(D-ribitylamino)uracil ⇌ H(+) + 2 6,7-dimethyl-8-(1-D-ribityl)lumazine | intracellular | 2.5.1.9 | Mex_1p3380 or MetaCyc_GBY6_3216_MONOMER or MetaCyc_GBY6_3211_MONOMER | -
5-amino-6-(D-ribitylamino)uracil butanedionetransferase | H(+) + 6,7-dimethyl-8-(1-D-ribityl)lumazine + 2 H2O + phosphate ⇌ H(+) + 1-deoxy-L-glycero-tetrulose 4-phosphate + 5-amino-6-(D-ribitylamino)uracil | intracellular | 2.5.1.78, 2.5.1.9 | Mex_1p3375 or MetaCyc_GBY6_3211_MONOMER | -
CTP:riboflavin 5'-phosphotransferase | H(+) + CDP + flavin mononucleotide ⇌ riboflavin + CTP(3-) | intracellular | 2.7.1.161 | Mex_1p0335 | -
GTP 8,9-hydrolase (phosphate-forming) | 3 H2O + GTP ⇌ 2 H(+) + 2-amino-5-formylamino-6-(1-D-ribosylamino)pyrimidin-4(3H)-one 5'-phosphate + 2 phosphate | intracellular | 3.5.4.29 | MetaCyc_GBY6_2827_MONOMER | -

Genes: Mex_1p3198, MetaCyc_GBY6_3040_MONOMER, Mex_1p0335, MetaCyc_GBY6_319_MONOMER, Mex_1p1461, MetaCyc_GBY6_2827_MONOMER, Mex_1p3381, MetaCyc_GBY6_3217_MONOMER, Mex_1p3375, MetaCyc_GBY6_3211_MONOMER, Mex_1p3380, MetaCyc_GBY6_3216_MONOMER, Mex_1p3632, MetaCyc_GBY6_5358_MONOMER, MetaCyc_GBY6_1156_MONOMER, MetaCyc_GBY6_2247_MONOMER, MetaCyc_GBY6_3448_MONOMER, MetaCyc_GBY6_3983_MONOMER, Mex_1p1981, MetaCyc_GBY6_1917_MONOMER, MetaCyc_GBY6_2119_MONOMER, MetaCyc_GBY6_3879_MONOMER

Subsystem: Riboflavin metabolism